L-proline biosynthesis in Photobacterium gaetbulicola Gung47

Class: Amino-acid biosynthesis. Proteins placed by automatic annotation (unreviewed entries).

Sub-pathway: L-glutamate 5-semialdehyde from L-glutamate
Step 1 of 2: glutamate 5-kinase (EC 2.7.2.11). Genes: proB (H744_2c2991, A0A0C5WTA6)
  L-glutamate + ATP = L-glutamyl 5-phosphate + ADP [RHEA:14877]
Step 2 of 2: glutamate-5-semialdehyde dehydrogenase (EC 1.2.1.41). Genes: proA (H744_2c2990, A0A0C5WD46)
  L-glutamate 5-semialdehyde + phosphate + NADP(+) = L-glutamyl 5-phosphate + NADPH + H(+) [RHEA:19541]

Sub-pathway: L-proline from L-glutamate 5-semialdehyde
Step 1 of 1: pyrroline-5-carboxylate reductase (EC 1.5.1.2). Genes: proC (H744_2c0773, A0A0C5WWL6)
  L-proline + NAD(+) = (S)-1-pyrroline-5-carboxylate + NADH + 2 H(+) [RHEA:14105]
  L-proline + NADP(+) = (S)-1-pyrroline-5-carboxylate + NADPH + 2 H(+) [RHEA:14109]
